Organism: Pseudomonas endophytica. Proteins placed by automatic annotation (unreviewed entries).

Sub-pathway: sn-glycerol 3-phosphate from glycerol
Step 1 of 1: glycerol kinase (EC 2.7.1.30). Genes: glpK (AQS70_00690, A0A0Q0XY03)
  glycerol + ATP = sn-glycerol 3-phosphate + ADP + H(+) [RHEA:21644]

Pathway: glycerol degradation via glycerol kinase pathway (polyol metabolism) in Pseudomonas endophytica.
